Arginine biosynthesis in Leisingera methylohalidivorans DSM 14336 MB2

Genome GCF_000511355.1 (Alphaproteobacteria); 12 of 12 orthologous groups present.

- ArgA, N-acetylglutamate synthase (COG1246; EC 2.3.1.1): METH_RS03180 (WP_024088972.1, 163 aa), METH_RS16305 (WP_024091583.1, 158 aa), METH_RS17460 (WP_084013834.1, 170 aa)
- ArgJ, Glutamate N-acetyltransferase (ornithine transacetylase) (COG1364; EC 2.3.1.1;EC 2.3.1.35): METH_RS18965 (WP_024092092.1, 408 aa)
- ArgB, N-acetylglutamate kinase (COG0548; EC 2.7.2.8): METH_RS01315 (WP_024088592.1, 286 aa)
- ArgC, N-acetyl-gamma-glutamylphosphate reductase (COG0002; EC 1.2.1.38): METH_RS08605 (WP_024090054.1, 342 aa)
- ArgD, Acetylornithine aminotransferase (COG0160; EC 2.6.1.11): METH_RS15810 (WP_024091481.1, 429 aa), METH_RS16175 (WP_245602907.1, 423 aa), METH_RS19050 (WP_024092110.1, 1002 aa), METH_RS21360 (WP_024092376.1, 425 aa)
- ArgD, Acetylornithine aminotransferase (COG4992; EC 2.6.1.11;EC 2.6.1.17): METH_RS05045 (WP_024089342.1, 391 aa)
- ArgE, Acetylornithine deacetylase (COG0624; EC 3.5.1.16): METH_RS00185 (WP_024088383.1, 399 aa), METH_RS04280 (WP_024089186.1, 416 aa), METH_RS07320 (WP_024089801.1, 416 aa), METH_RS11010 (WP_024090549.1, 463 aa), METH_RS11715 (WP_024090689.1, 388 aa), METH_RS20005 (WP_024092296.1, 381 aa), METH_RS20830 (WP_024092762.1, 383 aa)
- CarA, Carbamoylphosphate synthase small subunit (COG0505; EC 6.3.5.5): METH_RS12895 (WP_024090915.1, 386 aa)
- CarB, Carbamoylphosphate synthase large subunit (COG0458; EC 6.3.5.5): METH_RS04885 (WP_024089308.1, 1115 aa)
- ArgF, Ornithine carbamoyltransferase (COG0078; EC 2.1.3.3): METH_RS05050 (WP_024089343.1, 308 aa)
- ArgG, Argininosuccinate synthase (COG0137; EC 6.3.4.5): METH_RS19140 (WP_024092126.1, 408 aa)
- ArgH, Argininosuccinate lyase (COG0165; EC 4.3.2.1): METH_RS03095 (WP_024088953.1, 464 aa)
